Organism: Rattus norvegicus

Ligands in cell-cell communication lists:
1. [this receptor]: listed by ConnectomeDB2025; inferred from the human pair; PMID 11564780

Receptor: Cd84